Organism: Cardamine hirsuta
Source: MapMan bin assignment (PLAZA 5.0)

Genes assigned to this bin (3):
- CARHR115100
- CARHR138510
- CARHR036900

MapMan bin: Lipid metabolism > phytosterol biosynthesis > phytosterol C4-demethylation complex > 3-beta hydroxysteroid dehydrogenase component CSD
Identifier: 5.5.2.3
Parent bin: Lipid metabolism > phytosterol biosynthesis > phytosterol C4-demethylation complex
